MapMan bin: Protein biosynthesis > translation elongation > eEF1 aminoacyl-tRNA binding factor activity > aminoacyl-tRNA binding factor (eEF1A)
Species: Actinidia chinensis
Database: MapMan bin assignment (PLAZA 5.0)
Identifier: 17.5.1.1
Parent bin: Protein biosynthesis > translation elongation > eEF1 aminoacyl-tRNA binding factor activity

Genes assigned to this bin (2):
- Actinidia39240
- Actinidia05267
